Organism: Cinclus mexicanus. Proteins placed by automatic annotation (unreviewed entries).

Sub-pathway: (R)-noradrenaline from dopamine
Step 1 of 1: dopamine beta-monooxygenase (EC 1.14.17.1). Genes: Dbh (CINMEX_R07657, A0A7L2JIP5)
  dopamine + 2 L-ascorbate + O2 = (R)-noradrenaline + 2 monodehydro-L-ascorbate radical + H2O [RHEA:19117]

Pathway: (R)-noradrenaline biosynthesis (catecholamine biosynthesis) in Cinclus mexicanus.
